MapMan bin: Solute transport > channels > anion channel (SLAC)
Species: Salvia bowleyana
Database: MapMan bin assignment (PLAZA 5.0)
Identifier: 24.3.10
Parent bin: Solute transport > channels

Genes assigned to this bin (6):
- SalBow1G0517
- SalBow1G8149
- SalBow2G2355
- SalBow4G2316
- SalBow4G2746
- SalBow7G0833
